# Amino acid metabolism > degradation > proline

Organism: Coffea canephora
Source: MapMan bin assignment (PLAZA 5.0)

Amino acid metabolism > degradation > proline > proline dehydrogenase (1):
- Cc07_g04870

Amino acid metabolism > degradation > proline > delta-1-pyrroline-5-carboxylate dehydrogenase (1):
- Cc04_g15410

Identifier: 4.2.3
Parent bin: Amino acid metabolism > degradation
Child terms with annotated genes: Amino acid metabolism > degradation > proline > proline dehydrogenase (1); Amino acid metabolism > degradation > proline > delta-1-pyrroline-5-carboxylate dehydrogenase (1)
